MapMan bin: Amino acid metabolism > amino acid degradation > cysteine > mercaptopyruvate sulfurtransferase
Species: Solanum lycopersicum
Database: MapMan bin assignment (MapMan store resource 539)
Identifier: 4.6.6.1
Parent bin: Amino acid metabolism > amino acid degradation > cysteine

Genes assigned to this bin (3):
- MST1 (mercaptopyruvate sulfurtransferase-like protein)
- Solyc02g078990
- Solyc06g009850
